Thiamine diphosphate biosynthesis in Lomentospora prolificans

Class: Cofactor biosynthesis. Proteins placed by automatic annotation (unreviewed entries).

Sub-pathway: thiamine phosphate from 4-amino-2-methyl-5-diphosphomethylpyrimidine and 4-methyl-5-(2-phosphoethyl)-thiazole
Step 1 of 1: thiamine phosphate synthase (EC 2.5.1.3); hydroxyethylthiazole kinase (EC 2.7.1.50). Genes: jhhlp_001203 (A0A2N3NHG3)
  4-methyl-5-(2-phosphooxyethyl)-thiazole + 4-amino-2-methyl-5-(diphosphooxymethyl)pyrimidine + H(+) = thiamine phosphate + diphosphate [RHEA:22328]
  2-(2-carboxy-4-methylthiazol-5-yl)ethyl phosphate + 4-amino-2-methyl-5-(diphosphooxymethyl)pyrimidine + 2 H(+) = thiamine phosphate + CO2 + diphosphate [RHEA:47848]
  2-[(2R,5Z)-2-carboxy-4-methylthiazol-5(2H)-ylidene]ethyl phosphate + 4-amino-2-methyl-5-(diphosphooxymethyl)pyrimidine + 2 H(+) = thiamine phosphate + CO2 + diphosphate [RHEA:47844]
  5-(2-hydroxyethyl)-4-methylthiazole + ATP = 4-methyl-5-(2-phosphooxyethyl)-thiazole + ADP + H(+) [RHEA:24212]

Not placed at a step:
Member. Genes: jhhlp_008524 (A0A2N3MYA5)
  N(6)-(pyridoxal phosphate)-L-lysyl-[4-amino-5-hydroxymethyl-2-methylpyrimidine phosphate synthase] + L-histidyl-[4-amino-5-hydroxymethyl-2-methylpyrimidine phosphate synthase] + 2 Fe(3+) + 4 H2O = L-lysyl-[4-amino-5-hydroxymethyl-2-methylpyrimidine phosphate synthase] + (2S)-2-amino-5-hydroxy-4-oxopentanoyl-[4-amino-5-hydroxymethyl-2-methylpyrimidine phosphate synthase] + 4-amino-2-methyl-5-(phosphooxymethyl)pyrimidine + 3-oxopropanoate + 2 Fe(2+) + 2 H(+) [RHEA:65756]
